One subsystem of EMBL GEMs Phaseolibacter flectens ATCC 12775, a genome-scale metabolic model of Phaseolibacter flectens ATCC 12775: 5 reactions and 6 genes.
The model file names no subsystems; reactions are grouped by the subsystem or pathway that their identifiers have in BiGG, VMH, KEGG or MetaCyc, so a group may be only a fragment of its pathway.

- ATP + 7 CoA + 6 FAD + 6 H2O + 6 NAD+ + Tetradecanoate (n-C14:0) -> 7 Acetyl-CoA + AMP + 6 FADH2 + 6 H+ + 6 NADH + Diphosphate in the cytosol. Fatty acid oxidation (tetradecanoate), encoded by WP_028685402.1 and WP_028685403.1 and WP_051434132.1 and WP_051434211.1.
- ATP + 8 CoA + 7 FAD + 7 H2O + Hexadecanoate (n-C16:0) + 7 NAD+ -> 8 Acetyl-CoA + AMP + 7 FADH2 + 7 H+ + 7 NADH + Diphosphate in the cytosol. Fatty acid oxidation (n-C16:0), encoded by WP_028685402.1 and WP_028685403.1 and WP_051434132.1 and WP_051434211.1.
- ATP + 9 CoA + 8 FAD + 8 H2O + 8 NAD+ + Octadecanoate (n-C18:0) -> 9 Acetyl-CoA + AMP + 8 FADH2 + 8 H+ + 8 NADH + Diphosphate in the cytosol. Fatty acid oxidation (octadecanoate), encoded by WP_028685402.1 and WP_028685403.1 and WP_051434132.1 and WP_051434211.1.
- H+ + Malonyl-CoA -> Acetyl-CoA + CO2 in the cytosol. Malonyl-CoA Decarboxylase cytoplasmic (EC 4.1.1.9), encoded by WP_028685833.1.
- H2O + Phosphatidyl 1D myo inositol -> 1,2-Diacyl-sn-glycerol (dihexadecanoyl, n-C16:0) + H+ + 1D-myo-Inositol 1-phosphate in the cytosol. PLCD, encoded by WP_028686021.1.

Subsystem: Fatty Acid Metabolism